Purine metabolism - Australozyma saopauloensis
KEGG pathway asau00230
Organism: Australozyma saopauloensis (Eukaryotes > Fungi > Ascomycetes > Pichiomycetes)
Projected from a reference pathway through KEGG orthologs, so not all of it need apply to this organism.
Class: Metabolism > Nucleotide metabolism

[De novo purine biosynthesis, PRPP + glutamine => IMP (module M00048, complete in this genome)]
1) 5-Phospho-alpha-D-ribose 1-diphosphate + L-Glutamine => 5-Phosphoribosylamine. 5-Phosphoribosylamine + Diphosphate + L-Glutamate <=> L-Glutamine + 5-Phospho-alpha-D-ribose 1-diphosphate + H2O (R01072, EC 2.4.2.14). Catalysed by amidophosphoribosyltransferase: ADE4 (88175257).
2) 5-Phosphoribosylamine => 5'-Phosphoribosylglycinamide. ATP + 5-Phosphoribosylamine + Glycine <=> ADP + Orthophosphate + 5'-Phosphoribosylglycinamide (R04144, EC 6.3.4.13). Catalysed by phosphoribosylamine--glycine ligase / phosphoribosylformylglycinamidine cyclo-ligase: ADE5,7 (88173141).
3) 5'-Phosphoribosylglycinamide => 5'-Phosphoribosyl-N-formylglycinamide. 10-Formyltetrahydrofolate + 5'-Phosphoribosylglycinamide <=> Tetrahydrofolate + 5'-Phosphoribosyl-N-formylglycinamide (R04325, EC 2.1.2.2). Catalysed by phosphoribosylglycinamide formyltransferase: ADE8 (88174569).
4) 5'-Phosphoribosyl-N-formylglycinamide => 2-(Formamido)-N1-(5'-phosphoribosyl)acetamidine. ATP + 5'-Phosphoribosyl-N-formylglycinamide + L-Glutamine + H2O <=> ADP + Orthophosphate + 2-(Formamido)-N1-(5'-phosphoribosyl)acetamidine + L-Glutamate (R04463, EC 6.3.5.3). Catalysed by phosphoribosylformylglycinamidine synthase: ADE6 (88176091).
5) 2-(Formamido)-N1-(5'-phosphoribosyl)acetamidine => Aminoimidazole ribotide. ATP + 2-(Formamido)-N1-(5'-phosphoribosyl)acetamidine <=> ADP + Orthophosphate + Aminoimidazole ribotide (R04208, EC 6.3.3.1). Catalysed by phosphoribosylamine--glycine ligase / phosphoribosylformylglycinamidine cyclo-ligase: ADE5,7.
6) Aminoimidazole ribotide => 5-Carboxyamino-1-(5-phospho-D-ribosyl)imidazole. Reaction R07404. No gene is listed for this step.
7) 5-Carboxyamino-1-(5-phospho-D-ribosyl)imidazole <=> 1-(5-Phospho-D-ribosyl)-5-amino-4-imidazolecarboxylate. Reaction R07405. No gene is listed for this step.
  Alternative to steps 6-7: Aminoimidazole ribotide <=> 1-(5-Phospho-D-ribosyl)-5-amino-4-imidazolecarboxylate. 1-(5-Phospho-D-ribosyl)-5-amino-4-imidazolecarboxylate <=> Aminoimidazole ribotide + CO2 (R04209, EC 4.1.1.21). Catalysed by phosphoribosylaminoimidazole carboxylase: ADE2 (88175112).
8) 1-(5-Phospho-D-ribosyl)-5-amino-4-imidazolecarboxylate <=> 1-(5'-Phosphoribosyl)-5-amino-4-(N-succinocarboxamide)-imidazole. ATP + 1-(5-Phospho-D-ribosyl)-5-amino-4-imidazolecarboxylate + L-Aspartate <=> ADP + Orthophosphate + 1-(5'-Phosphoribosyl)-5-amino-4-(N-succinocarboxamide)-imidazole (R04591, EC 6.3.2.6). Catalysed by phosphoribosylaminoimidazole-succinocarboxamide synthase: ADE1 (88174084).
9) 1-(5'-Phosphoribosyl)-5-amino-4-(N-succinocarboxamide)-imidazole <=> 1-(5'-Phosphoribosyl)-5-amino-4-imidazolecarboxamide. 1-(5'-Phosphoribosyl)-5-amino-4-(N-succinocarboxamide)-imidazole <=> Fumarate + 1-(5'-Phosphoribosyl)-5-amino-4-imidazolecarboxamide (R04559, EC 4.3.2.2). Catalysed by adenylosuccinate lyase: ADE13 (88173391).
10) 1-(5'-Phosphoribosyl)-5-amino-4-imidazolecarboxamide => 1-(5'-Phosphoribosyl)-5-formamido-4-imidazolecarboxamide. 10-Formyltetrahydrofolate + 1-(5'-Phosphoribosyl)-5-amino-4-imidazolecarboxamide <=> Tetrahydrofolate + 1-(5'-Phosphoribosyl)-5-formamido-4-imidazolecarboxamide (R04560, EC 2.1.2.3). Catalysed by phosphoribosylaminoimidazolecarboxamide formyltransferase / IMP cyclohydrolase: ADE17 (88174868).
11) 1-(5'-Phosphoribosyl)-5-formamido-4-imidazolecarboxamide <=> IMP. IMP + H2O <=> 1-(5'-Phosphoribosyl)-5-formamido-4-imidazolecarboxamide (R01127, EC 3.5.4.10). Catalysed by phosphoribosylaminoimidazolecarboxamide formyltransferase / IMP cyclohydrolase: ADE17.

[Adenine ribonucleotide biosynthesis, IMP => ADP,ATP (module M00049, complete in this genome)]
1) IMP => N6-(1,2-Dicarboxyethyl)-AMP. GTP + IMP + L-Aspartate <=> GDP + Orthophosphate + N6-(1,2-Dicarboxyethyl)-AMP (R01135, EC 6.3.4.4). Catalysed by adenylosuccinate synthase: ADE12 (88174445).
2) N6-(1,2-Dicarboxyethyl)-AMP => AMP. N6-(1,2-Dicarboxyethyl)-AMP <=> Fumarate + AMP (R01083, EC 4.3.2.2). Catalysed by adenylosuccinate lyase: ADE13.
3) AMP <=> ADP. ATP + AMP <=> 2 ADP (R00127, EC 2.7.4.3). Catalysed by adenylate kinase: ADK1 (88173170); adenylate kinase: HBR1 (88171115). Alternatively: Nucleoside triphosphate + AMP <=> NDP + ADP (R00333, EC 2.7.4.10). Catalysed by nucleoside-triphosphate--adenylate kinase: PUMCH_004396 (88175456).
4) ADP <=> ATP. ATP + NDP <=> ADP + Nucleoside triphosphate (R00331, EC 2.7.4.6). Catalysed by nucleoside-diphosphate kinase: YNK1 (88173376).

[Guanine ribonucleotide biosynthesis, IMP => GDP,GTP (module M00050, complete in this genome)]
1) IMP => Xanthosine 5'-phosphate. IMP + NAD+ + H2O <=> Xanthosine 5'-phosphate + NADH + H+ (R01130, EC 1.1.1.205). Catalysed by IMP dehydrogenase: IMH3 (88174497).
2) Xanthosine 5'-phosphate => GMP. ATP + Xanthosine 5'-phosphate + Ammonia <=> AMP + Diphosphate + GMP (R01230, EC 6.3.5.2). Catalysed by GMP synthase (glutamine-hydrolysing): GUA1 (88173236). Alternatively: ATP + Xanthosine 5'-phosphate + L-Glutamine + H2O <=> AMP + Diphosphate + GMP + L-Glutamate (R01231, EC 6.3.5.2). Catalysed by GMP synthase (glutamine-hydrolysing): GUA1.
3) GMP <=> GDP. ATP + GMP <=> ADP + GDP (R00332, EC 2.7.4.8). Catalysed by guanylate kinase: GUK1 (88173683).
4) GDP <=> GTP. ATP + GDP <=> ADP + GTP (R00330, EC 2.7.4.6). Catalysed by nucleoside-diphosphate kinase: YNK1.

[Deoxyribonucleotide biosynthesis, ADP/GDP/CDP/UDP => dATP/dGTP/dCTP/dUTP (module M00053, complete in this genome)]
1) ADP => dADP. dADP + Thioredoxin disulfide + H2O <=> Thioredoxin + ADP (R02017, EC 1.17.4.1). Catalysed by ribonucleoside-diphosphate reductase subunit M1: RNR3 (88171204), RNR1 (88173137); ribonucleoside-diphosphate reductase subunit M2: RNR21 (88171262).
2) dADP <=> dATP. ATP + dADP <=> ADP + dATP (R01137, EC 2.7.4.6). Catalysed by nucleoside-diphosphate kinase: YNK1.
3) New starting compound: GDP => dGDP. dGDP + Thioredoxin disulfide + H2O <=> GDP + Thioredoxin (R02019, EC 1.17.4.1). Catalysed by ribonucleoside-diphosphate reductase subunit M1: RNR3, RNR1; ribonucleoside-diphosphate reductase subunit M2: RNR21.
4) dGDP <=> dGTP. ATP + dGDP <=> ADP + dGTP (R01857, EC 2.7.4.6). Catalysed by nucleoside-diphosphate kinase: YNK1.
5) New starting compound: CDP => dCDP. dCDP + Thioredoxin disulfide + H2O <=> Thioredoxin + CDP (R02024, EC 1.17.4.1). Catalysed by ribonucleoside-diphosphate reductase subunit M1: RNR3, RNR1; ribonucleoside-diphosphate reductase subunit M2: RNR21.
6) dCDP => dCTP. ATP + dCDP <=> ADP + dCTP (R02326, EC 2.7.4.6). Catalysed by nucleoside-diphosphate kinase: YNK1.
7) New starting compound: UDP => dUDP. dUDP + Thioredoxin disulfide + H2O <=> Thioredoxin + UDP (R02018, EC 1.17.4.1). Catalysed by ribonucleoside-diphosphate reductase subunit M1: RNR3, RNR1; ribonucleoside-diphosphate reductase subunit M2: RNR21.
8) dUDP => dUTP. ATP + dUDP <=> ADP + dUTP (R02331, EC 2.7.4.6). Catalysed by nucleoside-diphosphate kinase: YNK1.

[Purine degradation, xanthine => urea (module M00546, partly present)]
1) Xanthine => Urate. Reaction R02103 or R02107. No gene is listed for this step.
2) Urate => 5-Hydroxyisourate. Urate + Oxygen + H2O <=> 5-Hydroxyisourate + Hydrogen peroxide (R02106, EC 1.7.3.3). Catalysed by urate oxidase: PUMCH_002098 (88173163).
3) 5-Hydroxyisourate => 5-Hydroxy-2-oxo-4-ureido-2,5-dihydro-1H-imidazole-5-carboxylate. 5-Hydroxyisourate + H2O <=> 5-Hydroxy-2-oxo-4-ureido-2,5-dihydro-1H-imidazole-5-carboxylate (R06601, EC 3.5.2.17). Catalysed by 5-hydroxyisourate hydrolase: PUMCH_002597 (88173661).
4) 5-Hydroxy-2-oxo-4-ureido-2,5-dihydro-1H-imidazole-5-carboxylate => (S)-Allantoin. Reaction R06604. No gene is listed for this step.
5) (S)-Allantoin <=> Allantoate. (S)-Allantoin + H2O <=> Allantoate (R02425, EC 3.5.2.5). Catalysed by allantoinase: DAL1 (88174132).
6) Allantoate <=> Urea. Allantoate + H2O <=> (S)-Ureidoglycolate + Urea (R02422, EC 3.5.3.4). Catalysed by allantoicase: PUMCH_000642 (88171711).

[Adenine ribonucleotide degradation, AMP => Urate (module M00958, partly present)]
1) AMP => IMP. AMP + H2O <=> IMP + Ammonia (R00181, EC 3.5.4.6). Catalysed by AMP deaminase: PUMCH_004716 (88175776).
2) IMP => Inosine. IMP + H2O <=> Inosine + Orthophosphate (R01126, EC 3.1.3.5, 3.1.3.99, 3.1.3.-). Catalysed by 5'/3'-nucleotidase: PHO100 (88173225); IMP and pyridine-specific 5'-nucleotidase: ISN1 (88171422).
3) From the substrate of step 1: AMP => Adenosine. AMP + H2O <=> Adenosine + Orthophosphate (R00183, EC 3.1.3.5). Catalysed by 5'/3'-nucleotidase: PHO100.
4) Adenosine => Inosine. Reaction R01560. No gene is listed for this step.
5) Inosine <=> Hypoxanthine. Inosine + Orthophosphate <=> Hypoxanthine + alpha-D-Ribose 1-phosphate (R01863, EC 2.4.2.1). Catalysed by purine-nucleoside phosphorylase: PNP1 (88174769).
6) Hypoxanthine => Xanthine. Reaction R01768 or R01769. No gene is listed for this step.
7) Xanthine => Urate. Reaction R02103 or R02107. No gene is listed for this step.

[Guanine ribonucleotide degradation, GMP => Urate (module M00959, partly present)]
1) GMP => Guanosine. GMP + H2O <=> Guanosine + Orthophosphate (R01227, EC 3.1.3.5). Catalysed by 5'/3'-nucleotidase: PHO100.
2) Guanosine <=> Guanine. Guanosine + Orthophosphate <=> Guanine + alpha-D-Ribose 1-phosphate (R02147, EC 2.4.2.1). Catalysed by purine-nucleoside phosphorylase: PNP1.
3) Guanine => Xanthine. Guanine + H2O <=> Xanthine + Ammonia (R01676, EC 3.5.4.3). Catalysed by guanine deaminase: PUMCH_001466 (88172531).
4) Xanthine => Urate. Reaction R02103 or R02107. No gene is listed for this step.

[Further reactions]
  D-Ribose 5-phosphate => 5-Phospho-alpha-D-ribose 1-diphosphate. ATP + D-Ribose 5-phosphate <=> AMP + 5-Phospho-alpha-D-ribose 1-diphosphate (R01049, EC 2.7.6.1). Catalysed by ribose-phosphate pyrophosphokinase: PUMCH_000808 (88171876), PRS5 (88173196), PUMCH_003240 (88174304), PRS1 (88175749).
  1-(5'-Phosphoribosyl)-5-amino-4-imidazolecarboxamide <=> 5-Amino-4-imidazolecarboxyamide. 1-(5'-Phosphoribosyl)-5-amino-4-imidazolecarboxamide + Diphosphate <=> 5-Amino-4-imidazolecarboxyamide + 5-Phospho-alpha-D-ribose 1-diphosphate (R04378, EC 2.4.2.7). Catalysed by adenine phosphoribosyltransferase: APT1 (88175036).
  Adenine => Hypoxanthine. Adenine + H2O <=> Hypoxanthine + Ammonia (R01244, EC 3.5.4.2). Catalysed by adenine deaminase: AAH1 (88172166).
  Hypoxanthine => IMP. IMP + Diphosphate <=> Hypoxanthine + 5-Phospho-alpha-D-ribose 1-diphosphate (R01132, EC 2.4.2.8). Catalysed by hypoxanthine phosphoribosyltransferase: HPT1 (88175393).
  Adenine <=> Deoxyadenosine. Deoxyadenosine + Orthophosphate <=> Adenine + 2-Deoxy-D-ribose 1-phosphate (R02557, EC 2.4.2.1). Catalysed by purine-nucleoside phosphorylase: PNP1.
  dAMP <=> dADP. ATP + dAMP <=> ADP + dADP (R01547, EC 2.7.4.3). Catalysed by adenylate kinase: ADK1; adenylate kinase: HBR1.
  dAMP <=> Deoxyadenosine. dAMP + H2O <=> Deoxyadenosine + Orthophosphate (R02088, EC 3.1.3.5, 3.1.3.89). Catalysed by 5'/3'-nucleotidase: PHO100; 5'-deoxynucleotidase: PUMCH_001857 (88172922).
  Deoxyinosine <=> Hypoxanthine. Deoxyinosine + Orthophosphate <=> Hypoxanthine + 2-Deoxy-D-ribose 1-phosphate (R02748, EC 2.4.2.1). Catalysed by purine-nucleoside phosphorylase: PNP1.
  AMP <=> Adenine. AMP + Diphosphate <=> Adenine + 5-Phospho-alpha-D-ribose 1-diphosphate (R00190, EC 2.4.2.7). Catalysed by adenine phosphoribosyltransferase: APT1.
  Adenosine <=> AMP. ATP + Adenosine <=> ADP + AMP (R00185, EC 2.7.1.20). Catalysed by adenosine kinase: ADO1 (88174388).
  Adenosine <=> Adenine. Adenosine + Orthophosphate <=> Adenine + alpha-D-Ribose 1-phosphate (R01561, EC 2.4.2.1). Catalysed by purine-nucleoside phosphorylase: PNP1.
  Xanthine => Xanthosine 5'-phosphate. Xanthosine 5'-phosphate + Diphosphate <=> Xanthine + 5-Phospho-alpha-D-ribose 1-diphosphate (R02142, EC 2.4.2.8). Catalysed by hypoxanthine phosphoribosyltransferase: HPT1.
  Xanthosine 5'-phosphate => Xanthosine. Xanthosine 5'-phosphate + H2O <=> Xanthosine + Orthophosphate (R02719, EC 3.1.3.5). Catalysed by 5'/3'-nucleotidase: PHO100.
  Xanthosine <=> Xanthine. Xanthosine + Orthophosphate <=> Xanthine + alpha-D-Ribose 1-phosphate (R02297, EC 2.4.2.1). Catalysed by purine-nucleoside phosphorylase: PNP1.
  (S)-Ureidoglycolate <=> Urea + Glyoxylate. (S)-Ureidoglycolate <=> Glyoxylate + Urea (R00776, EC 4.3.2.3). Catalysed by ureidoglycolate lyase: PUMCH_001635 (88172700).
  ATP => 3',5'-Cyclic AMP. ATP <=> 3',5'-Cyclic AMP + Diphosphate (R00089, EC 4.6.1.1). Catalysed by adenylate cyclase: CYR1 (88172515).
  3',5'-Cyclic AMP => AMP. 3',5'-Cyclic AMP + H2O <=> AMP (R00191, EC 3.1.4.17). Catalysed by 3',5'-cyclic-nucleotide phosphodiesterase: PDE1 (88171276), PDE2 (88172201).
  Guanine => GMP. GMP + Diphosphate <=> Guanine + 5-Phospho-alpha-D-ribose 1-diphosphate (R01229, EC 2.4.2.8). Catalysed by hypoxanthine phosphoribosyltransferase: HPT1.
  dGTP => dGMP. dGTP + H2O <=> dGMP + Diphosphate (R01855, EC 3.6.1.-). Catalysed by XTP/dITP diphosphohydrolase: HAM1 (88172170).
  dGMP <=> Deoxyguanosine. dGMP + H2O <=> Deoxyguanosine + Orthophosphate (R01968, EC 3.1.3.5, 3.1.3.89). Catalysed by 5'/3'-nucleotidase: PHO100; 5'-deoxynucleotidase: PUMCH_001857.
  dGMP <=> dGDP. ATP + dGMP <=> ADP + dGDP (R02090, EC 2.7.4.8). Catalysed by guanylate kinase: GUK1.
  N6-Succino-2-amino-2'-deoxyadenylate => dZMP. N6-Succino-2-amino-2'-deoxyadenylate <=> dZMP + Fumarate (R12851, EC 4.3.2.2). Catalysed by adenylosuccinate lyase: ADE13.
  dZMP => dZDP. dZMP + ATP <=> dZDP + ADP (R12852, EC 2.7.4.8). Catalysed by guanylate kinase: GUK1.
  dZDP => dZTP. dZDP + ATP <=> dZTP + ADP (R12853, EC 2.7.4.6). Catalysed by nucleoside-diphosphate kinase: YNK1.
  Deoxyguanosine <=> Guanine. Deoxyguanosine + Orthophosphate <=> Guanine + 2-Deoxy-D-ribose 1-phosphate (R01969, EC 2.4.2.1). Catalysed by purine-nucleoside phosphorylase: PNP1.
  Guanosine 3'-diphosphate 5'-triphosphate <=> Guanosine 3',5'-bis(diphosphate). Guanosine 3'-diphosphate 5'-triphosphate + H2O <=> Guanosine 3',5'-bis(diphosphate) + Orthophosphate (R03409, EC 3.6.1.11). Catalysed by exopolyphosphatase: PUMCH_002056 (88173121).
  GTP => 3',5'-Cyclic GMP. GTP <=> 3',5'-Cyclic GMP + Diphosphate (R00434, EC 4.6.1.1). Catalysed by adenylate cyclase: CYR1.
  3',5'-Cyclic GMP => GMP. 3',5'-Cyclic GMP + H2O <=> GMP (R01234, EC 3.1.4.17). Catalysed by 3',5'-cyclic-nucleotide phosphodiesterase: PDE1, PDE2.
  P1,P3-Bis(5'-adenosyl) triphosphate => ADP. P1,P3-Bis(5'-adenosyl) triphosphate + H2O <=> ADP + AMP (R00187, EC 3.6.1.29). Catalysed by bis(5'-adenosyl)-triphosphatase: HNT2 (88173458).
  IDP <=> ITP. ATP + IDP <=> ADP + ITP (R00722, EC 2.7.4.6). Catalysed by nucleoside-diphosphate kinase: YNK1.
  ITP => IMP. ITP + H2O <=> IMP + Diphosphate (R00720, EC 3.6.1.66). Catalysed by XTP/dITP diphosphohydrolase: HAM1.
  ADP-ribose => D-Ribose 5-phosphate. ADP-ribose + H2O <=> AMP + D-Ribose 5-phosphate (R01054, EC 3.6.1.13, 3.6.1.-). Catalysed by ADP-ribose diphosphatase: YSA1 (88175177).
  alpha-D-Ribose 1-phosphate <=> D-Ribose 5-phosphate (R01057, EC 5.4.2.2). Catalysed by phosphoglucomutase: PGM2 (88173777), PUMCH_003869 (88174932).
  XTP => Xanthosine 5'-phosphate. XTP + H2O <=> Xanthosine 5'-phosphate + Diphosphate (R02720, EC 3.6.1.66). Catalysed by XTP/dITP diphosphohydrolase: HAM1.
  dIDP <=> dITP. ATP + dIDP <=> ADP + dITP (R03530, EC 2.7.4.6). Catalysed by nucleoside-diphosphate kinase: YNK1.
  dITP => 2'-Deoxyinosine 5'-phosphate. dITP + H2O <=> 2'-Deoxyinosine 5'-phosphate + Diphosphate (R03531, EC 3.6.1.66). Catalysed by XTP/dITP diphosphohydrolase: HAM1.
  3'-AMP => Adenosine. 3'-AMP + H2O <=> Adenosine + Orthophosphate (R01562, EC 3.1.3.6). Catalysed by 5'/3'-nucleotidase: PHO100.
  Guanosine 3'-phosphate => Guanosine. Guanosine 3'-phosphate + H2O <=> Guanosine + Orthophosphate (R02148, EC 3.1.3.6). Catalysed by 5'/3'-nucleotidase: PHO100.
  Sulfate => Adenylyl sulfate. ATP + Sulfate <=> Diphosphate + Adenylyl sulfate (R00529, EC 2.7.7.4). Catalysed by sulfate adenylyltransferase: MET3 (88173731).
  Adenylyl sulfate => 3'-Phosphoadenylyl sulfate. ATP + Adenylyl sulfate <=> ADP + 3'-Phosphoadenylyl sulfate (R00509, EC 2.7.1.25). Catalysed by adenylylsulfate kinase: MET14 (88174085).

[Modules complete in this genome]
  De novo purine biosynthesis, PRPP + glutamine => IMP (M00048)
  Adenine ribonucleotide biosynthesis, IMP => ADP,ATP (M00049)
  Guanine ribonucleotide biosynthesis, IMP => GDP,GTP (M00050)
  Deoxyribonucleotide biosynthesis, ADP/GDP/CDP/UDP => dATP/dGTP/dCTP/dUTP (M00053)
  PRPP biosynthesis, ribose-5P => PRPP (M00005)
